Lipid metabolism > phytosterol biosynthesis > phytosterol esterification
Saccharum spontaneum, MapMan bin assignment (PLAZA 5.0)

Identifier: 5.5.4
Parent bin: Lipid metabolism > phytosterol biosynthesis
Child terms with annotated genes: Lipid metabolism > phytosterol biosynthesis > phytosterol esterification > phospholipid:sterol acyltransferase (2); Lipid metabolism > phytosterol biosynthesis > phytosterol esterification > acyl-CoA:cholesterol acyltransferase (24)

Lipid metabolism > phytosterol biosynthesis > phytosterol esterification > phospholipid:sterol acyltransferase (2):
Sspon.04G0030830-1C Sspon.04G0030830-1P

Lipid metabolism > phytosterol biosynthesis > phytosterol esterification > acyl-CoA:cholesterol acyltransferase (24):
Sspon.08G0028420-1D Sspon.05G0025030-2C Sspon.03G0032060-1B Sspon.01G0001280-3C Sspon.01G0001280-2B Sspon.05G0025030-1B Sspon.01G0001280-4D Sspon.05G0013500-1P Sspon.05G0013500-1A Sspon.05G0009720-1A Sspon.08G0004650-1A Sspon.08G0004650-1P Sspon.03G0032060-2D Sspon.03G0004040-1A Sspon.05G0013500-2D Sspon.08G0004660-1A Sspon.08G0004650-2D Sspon.05G0009720-2C Sspon.05G0025030-3D Sspon.01G0061830-1D Sspon.01G0001280-1A Sspon.05G0025030-1P Sspon.05G0013500-2P Sspon.08G0004230-1A
